A KEGG organism pathway
Organism: Dissulfurimicrobium hydrothermale (Prokaryotes > Bacteria > Deltaproteobacteria > Dissulfurimicrobium)
Genes are placed on KEGG's reference pathway by orthology. The organism may not use every step.

[Genes]
- LGS26_05855: 5-formyltetrahydrofolate cyclo-ligase [K01934; EC 6.3.3.2]
- LGS26_04915: serine hydroxymethyltransferase [K00600; EC 2.1.2.1]

Name of this pathway: Folate transport and metabolism - Dissulfurimicrobium hydrothermale
KEGG pathway dhr04981
Class: Organismal Systems > Digestive system
